Fatty acid beta-oxidation in Mesonia hippocampi

Class: Lipid metabolism. Proteins placed by automatic annotation (unreviewed entries).

Member: 3-hydroxyacyl-CoA dehydrogenase (EC 1.1.1.35). Genes: GGR32_000315 (A0A840EN36)
  a (3S)-3-hydroxyacyl-CoA + NAD(+) = a 3-oxoacyl-CoA + NADH + H(+) [RHEA:22432]
